One subsystem of 93222.14 (emmamglass/ProbioticsAndWomensHealth), a genome-scale metabolic model of Pandoraea sputorum: 19 reactions and 45 genes.
The model file names no subsystems; reactions are grouped by the subsystem or pathway that their identifiers have in BiGG, VMH, KEGG or MetaCyc, so a group may be only a fragment of its pathway.
Gene identifiers with a prefix, such as vcc:FAZ90_06410, appear to be sequence matches in KEGG and can belong to other species.

- Pretyrosine + H+ → L-Phenylalanine + H2O + CO2 in the cytosol. L-Arogenate hydro-lyase (decarboxylating) (EC 4.2.1.51, 4.2.1.91), encoded by vcc:FAZ90_06410 or pcaf:DSC91_003331 or acio:EAG14_12045 or vbr:A6E01_16510 or care:LT85_4942 or pspu:NA29_21955 or rhy:RD110_18020 or cvi:CV_0224 or xhr:XJ27_19085 or ful:C4N20_13790 or brs:S23_35510 or pspu:NA29_03495 or dts:BI380_21050 or rmn:TK49_15775 or bfd:NCTC4823_02427 or lne:FZC33_18180 or ncb:C0V82_24565.
- Shikimate + ATP ⇌ 3-phosphoshikimate + ADP + H+ in the cytosol. ATP:shikimate 3-phosphotransferase (EC 2.7.1.71), encoded by bvv:BHK69_01725 or tmo:TMO_0345 or pspu:NA29_02555.
- Phosphoenolpyruvate + 3-phosphoshikimate → Phosphate + 5-O--1-Carboxyvinyl-3-phosphoshikimate in the cytosol. 3-Phosphoshikimate 1-Carboxyvinyltransferase (EC 2.5.1.19), encoded by pspu:NA29_21945.
- 5-O--1-Carboxyvinyl-3-phosphoshikimate → Phosphate + Chorismate in the cytosol. Chorismate Synthase (EC 4.2.3.5), encoded by pspu:NA29_13485.
- L-Glutamine + Chorismate → Pyruvate + L-Glutamate + H+ + Anthranilate in the cytosol. ANS (EC 4.1.3.27), encoded by pspu:NA29_01540 or bxe:Bxe_A0954 or pspu:NA29_01590.
- Anthranilate + PRPP → PPi + H+ + N-5-phosphoribosyl-anthranilate in the cytosol. ANPRT (EC 2.4.2.18), encoded by daa:AKL17_1428 or pspu:NA29_01595 or reh:H16_A0356.
- N-5-phosphoribosyl-anthranilate ⇌ 1-(2-carboxyphenylamino)-1-deoxyribulose 5-phosphate in the cytosol. Pra Isomerase (EC 5.3.1.24), encoded by pspu:NA29_18935.
- H+ + 1-(2-carboxyphenylamino)-1-deoxyribulose 5-phosphate → H2O + CO2 + Indoleglycerol phosphate in the cytosol. 1-(2-Carboxyphenylamino)-1-deoxy-D-ribulose-5-phosphate (EC 4.1.1.48), encoded by pspu:NA29_01600.
- Indoleglycerol phosphate ⇌ indol + Glyceraldehyde3-phosphate in the cytosol. (1S,2R)-1-C-(Indol-3-Yl)Glycerol 3-Phosphate D-Glyceraldehyde-3-Phosphate-Lyase (EC 4.1.2.8, 4.2.1.20), encoded by pspu:NA29_18930 or pspu:NA29_18920.
- L-Serine + indol → H2O + L-Tryptophan in the cytosol. L-Serine hydro-lyase (adding indoleglycerol-phosphate) (EC 4.2.1.122, 4.2.1.20), encoded by pspu:NA29_18930 or pspu:NA29_18920.
- NH3 + Chorismate → H2O + Pyruvate + H+ + Anthranilate in the cytosol. Chorismate Pyruvate-Lyase (Amino-Accepting; Anthranilate-Forming) (EC 4.1.3.27), encoded by pspu:NA29_01540 or bxe:Bxe_A0954 or pspu:NA29_01590.
- Chorismate → Prephenate in the cytosol. Chorismate Mutase (EC 5.4.99.5), encoded by ppt:PPS_4894 or pspu:NA29_21955 or pspu:NA29_21685.
- Prephenate + H+ → Phenylpyruvate + H2O + CO2 in the cytosol. Prephenate Dehydratase (EC 4.2.1.51, 4.2.1.91), encoded by vcc:FAZ90_06410 or pcaf:DSC91_003331 or acio:EAG14_12045 or vbr:A6E01_16510 or care:LT85_4942 or pspu:NA29_21955 or rhy:RD110_18020 or cvi:CV_0224 or xhr:XJ27_19085 or ful:C4N20_13790 or brs:S23_35510 or pspu:NA29_03495 or dts:BI380_21050 or rmn:TK49_15775 or bfd:NCTC4823_02427 or lne:FZC33_18180 or ncb:C0V82_24565.
- Oxaloacetate + Pretyrosine ⇌ L-Aspartate + Prephenate in the cytosol. L-arogenate:2-oxoglutarate aminotransferase (EC 2.6.1.57, 2.6.1.78), encoded by pspu:NA29_02860 or pspu:NA29_19525 or pspu:NA29_07975.
- NAD + Prephenate → NADH + CO2 + p-hydroxyphenylpyruvate in the cytosol. Prephenate Dehydrogenase (EC 1.3.1.12), encoded by pspu:NA29_21950.
- H2O + Phosphoenolpyruvate + D-Erythrose4-phosphate → DAHP + Phosphate in the cytosol. Dahpsyn-Rxn.N (EC 2.5.1.54, 4.1.2.15), encoded by pspu:NA29_24515.
- DAHP → Phosphate + 5-Dehydroquinate in the cytosol. 3-Dehydroquinate-Synthase-Rxn.D (EC 4.2.3.4), encoded by pspu:NA29_02550.
- 5-Dehydroquinate ⇌ 3-Dehydroshikimate + H2O in the cytosol. 3-DEHYDROQUINATE-DEHYDRATASE-RXN (EC 4.2.1.10), encoded by pspu:NA29_15200 or pspu:NA29_01135 or puv:PUV_21100.
- NADP + Shikimate ⇌ NADPH + H+ + 3-Dehydroshikimate in the cytosol. Shikimate 5-Dehydrogenase (EC 1.1.1.25, 1.1.1.282), encoded by ptp:RCA23_c30470 or pspu:NA29_01095 or puv:PUV_21100.

Genes: vcc:FAZ90_06410, pcaf:DSC91_003331, acio:EAG14_12045, vbr:A6E01_16510, care:LT85_4942, pspu:NA29_21955, rhy:RD110_18020, cvi:CV_0224, xhr:XJ27_19085, ful:C4N20_13790, brs:S23_35510, pspu:NA29_03495, dts:BI380_21050, rmn:TK49_15775, bfd:NCTC4823_02427, lne:FZC33_18180, ncb:C0V82_24565, bvv:BHK69_01725, tmo:TMO_0345, pspu:NA29_02555, pspu:NA29_15200, pspu:NA29_01135, puv:PUV_21100, pspu:NA29_18935, daa:AKL17_1428, pspu:NA29_01595, reh:H16_A0356, pspu:NA29_02860, pspu:NA29_19525, pspu:NA29_07975, pspu:NA29_01540, bxe:Bxe_A0954, pspu:NA29_01590, pspu:NA29_13485, ppt:PPS_4894, pspu:NA29_21685, pspu:NA29_18930, pspu:NA29_18920, pspu:NA29_24515, ptp:RCA23_c30470, pspu:NA29_01095, pspu:NA29_21950, pspu:NA29_01600, pspu:NA29_02550, pspu:NA29_21945

Subsystem: Phenylalanine, tyrosine and tryptophan biosynthesis